A KEGG organism pathway
Organism: Metabacillus sediminis (Prokaryotes > Bacteria > Bacilli > Metabacillus)
Derived from the reference map by orthology, which does not show that the pathway is active here.
Only part of this genome's gene assignments is listed here.

## Reactions
- 4-Aminobutanoate <=> Succinate semialdehyde. 4-Aminobutanoate + 2-Oxoglutarate <=> Succinate semialdehyde + L-Glutamate (R01648, EC 2.6.1.19). Catalysed by 4-aminobutyrate aminotransferase / (S)-3-amino-2-methylpropionate transaminase / 5-aminovalerate transaminase: gabT (WCV65_11470).
- Acetoacetyl-CoA <=> Acetoacetate. Acetoacetyl-CoA + Acetate <=> Acetoacetate + Acetyl-CoA (R01359, EC 2.8.3.8). Catalysed by acetate CoA/acetoacetate CoA-transferase alpha subunit: WCV65_11485; acetate CoA/acetoacetate CoA-transferase beta subunit: WCV65_11480.
- Succinate <=> Fumarate. Quinone + Succinate <=> Hydroquinone + Fumarate (R02164, EC 1.3.5.1). Catalysed by succinate dehydrogenase flavoprotein subunit: sdhA (WCV65_14760); succinate dehydrogenase iron-sulfur subunit: sdhB (WCV65_14755).
- Pyruvate => (S)-2-Acetolactate. (S)-2-Acetolactate + CO2 <=> 2 Pyruvate (R00226, EC 2.2.1.6). Catalysed by acetolactate synthase I/II/III large subunit: ilvB (WCV65_14685); acetolactate synthase I/III small subunit: ilvN (WCV65_14680).
- Butanoyl-CoA <=> Butanoylphosphate. Butanoyl-CoA + Orthophosphate <=> CoA + Butanoylphosphate (R01174, EC 2.3.1.19). Catalysed by phosphate butyryltransferase: yqiS (WCV65_13030).
- Butanoyl-CoA <=> Butanoic acid. Butanoyl-CoA + Acetate <=> Butanoic acid + Acetyl-CoA (R01179, EC 2.8.3.8). Catalysed by acetate CoA/acetoacetate CoA-transferase alpha subunit: WCV65_11485; acetate CoA/acetoacetate CoA-transferase beta subunit: WCV65_11480.
- Butanoic acid <=> Butanoylphosphate. ATP + Butanoic acid <=> ADP + Butanoylphosphate (R01688, EC 2.7.2.7). Catalysed by butyrate kinase: buk (WCV65_13020).
- Crotonoyl-CoA <=> (S)-3-Hydroxybutanoyl-CoA. (S)-3-Hydroxybutanoyl-CoA <=> Crotonoyl-CoA + H2O (R03026, EC 4.2.1.150). Catalysed by short-chain-enoyl-CoA hydratase: WCV65_06210.

This pathway is Butanoate metabolism - Metabacillus sediminis.
KEGG pathway msee00650
Class: Metabolism > Carbohydrate metabolism
